A KEGG organism pathway
Organism: Ixodes scapularis (black-legged tick) (Eukaryotes > Animals > other Arthropods > Chelicerates)
Derived from the reference map by orthology, which does not show that the pathway is active here.

Genes:
Iswi (8041236): SWI/SNF-related matrix-associated actin-dependent regulator of chromatin subfamily A member 5 [K11654; EC 5.6.2.-]
Caf1-55 (8023763): chromatin assembly factor 1 p55 subunit [K10752]
8053361: chromatin complexes subunit BAP18 [K23406]
Mi-2 (8053486): chromodomain-helicase-DNA-binding protein 4 isoform X1 [K11643; EC 5.6.2.-]
8031957: histone deacetylase 1 isoform X2 [K06067; EC 3.5.1.98]
MBD-like (8034117): methyl-CpG-binding domain protein 2 [K11590]
MTA1-like (8027422): metastasis-associated protein MTA3 [K11660]
8033690: transcription activator BRG1 isoform X1 [K11647; EC 5.6.2.-]
Snr1 (8031424): SWI/SNF-related matrix-associated actin-dependent regulator of chromatin subfamily B member 1 isoform X1 [K11648]
120838809: SWI/SNF complex subunit SMARCC2 isoform X1 [K11649]
8035699: SWI/SNF-related matrix-associated actin-dependent regulator of chromatin subfamily E member 1 isoform X1 [K11651]
115332227: actin, clone 403 [K05692]
8027393: actin-5C [K05692]
Bap55 (8033954): actin-like protein 6B [K11652]
BCL7-like (115330198): B-cell CLL/lymphoma 7 protein family member A [K25605]
d4 (8032246): zinc finger protein ubi-d4 B [K13196]
8023159: PHD finger protein 10 [K22197]
Uch-L5 (8025469): ubiquitin carboxyl-terminal hydrolase isozyme L5 [K05610; EC 3.4.19.12]
pont (120839368): ruvB-like 1 [K04499; EC 5.6.2.4]
rept (120844770): ruvB-like 2 [K11338; EC 5.6.2.3]
8033385: transcriptional repressor protein YY1 isoform X1 [K09201]
115313731: DNA methyltransferase 1-associated protein 1 [K11324]
8034260: DNA methyltransferase 1-associated protein 1 [K11324]
Gas41 (8035460): YEATS domain-containing protein 4 [K11341]
115321496: histone H2A-like [K11251]
115321500: histone H2A [K11251]
115321501: histone H2A-like [K11251]
115327908: histone H2A-like [K11251]
120837204: histone H2A-like [K11251]
120837215: histone H2A-like [K11251]
120837223: histone H2A-like [K11251]
120837244: histone H2A-like [K11251]
120837255: histone H2A-like [K11251]
120837259: histone H2A-like [K11251]
120839037: histone H2A-like [K11251]
120839048: histone H2A-like [K11251]
120839050: histone H2A-like [K11251]
120847541: histone H2A-like [K11251]
120847602: histone H2A-like [K11251]
120847659: histone H2A-like [K11251]
120847694: histone H2A-like [K11251]
120847732: histone H2A-like [K11251]
120847766: histone H2A-like [K11251]
120847824: histone H2A [K11251]
121045972: histone H2A-like [K11251]
121836258: histone H2A-like [K11251]
121836259: histone H2A-like [K11251]
121836264: histone H2A-like [K11251]
121836265: histone H2A-like [K11251]
121836268: histone H2A-like [K11251]
121836272: histone H2A-like [K11251]
121836284: histone H2A-like [K11251]
His2Av (121837043): histone H2A.V isoform X1 [K11251]
8029157: histone H2A [K11251]
8030708: histone H2A [K11251]
Arp6 (8050498): actin-related protein 6 [K11662]
8034828: zinc finger HIT domain-containing protein 1 [K11663]
Nipped-A (8034764): transformation/transcription domain-associated protein [K08874]
121835031: mortality factor 4-like protein 1 isoform X1 [K11339]
8023081: mortality factor 4-like protein 1 isoform X1 [K11339]
8054037: inhibitor of growth protein 3 isoform X2 [K11319]
Tip60 (8035071): histone acetyltransferase KAT5 isoform X1 [K11304; EC 2.3.1.48]

This pathway is ATP-dependent chromatin remodeling - Ixodes scapularis (black-legged tick).
KEGG pathway isc03082
Class: Genetic Information Processing > Chromosome
